Cellular respiration > oxidative phosphorylation > cytochrome c > CCM cytochrome c maturation system (system I) > heme chaperone (CcmE)
Ceratophyllum demersum, MapMan bin assignment (PLAZA 5.0)

Identifier: 2.4.4.2.2
Parent bin: Cellular respiration > oxidative phosphorylation > cytochrome c > CCM cytochrome c maturation system (system I)

Genes assigned to this bin (3):
- CDE03G0115
- CDE04G1557
- CDE05G2085
